EMBL GEMs Neisseria canis ATCC 14687: Cysteine Metabolism
Organism: Neisseria canis ATCC 14687
14 reactions and 16 genes.
The model file names no subsystems; reactions are grouped by the subsystem or pathway that their identifiers have in BiGG, VMH, KEGG or MetaCyc, so a group may be only a fragment of its pathway.

1. Alanyl aminopeptidase (cys-gly), EC 3.4.13.18
   Cys-Gly + H2O → L-Cysteine + Glycine  (cytosol)
   Genes: WP_085415549.1 or WP_085416301.1 or WP_085416752.1

2. Cysteine synthase  Thiosulfate, EC 2.5.1.47, 2.5.1.49, 4.2.99.8
   O-Acetyl-L-serine + Reduced thioredoxin + Thiosulfate ⇌ Acetate + L-Cysteine + H+ + Sulfite + Oxidized thioredoxin  (cytosol)
   Genes: WP_085415590.1

3. Cysteine Desulfhydrase, EC 4.4.1.8
   L-Cysteine + H2O → Hydrogen sulfide + Ammonium + Pyruvate  (cytosol)
   Genes: WP_085416513.1

4. Cysteine synthase, EC 2.5.1.65
   O-Acetyl-L-serine + Hydrogen sulfide → Acetate + L-Cysteine + H+  (cytosol)
   Genes: WP_085415590.1

5. Cysteine desulfurase
   L-Cysteine → L-Alanine + Sulfur  (cytosol)
   Genes: WP_085416301.1

6. Cysteine synthase, EC 2.5.1.47, 2.5.1.65
   O-Acetyl-L-serine + Hydrogen sulfide → Acetate + L-Cysteine  (cytosol)
   Genes: WP_085415590.1

7. Sulfite reductase  NADPH2, EC 1.8.1.2
   5 H+ + 3 NADPH + Sulfite → 3 H2O + Hydrogen sulfide + 3 NADP+  (cytosol)
   Genes: WP_085417152.1 and WP_085417153.1

8. Sulfate adenyltransferase, EC 2.7.7.4
   ATP + GTP + H2O + Sulfate → Adenosine 5'-phosphosulfate + GDP + Phosphate + Diphosphate  (cytosol)
   Genes: WP_085417593.1 or (WP_085417154.1 and WP_085417176.1)

9. Adenylyl-sulfate kinase, EC 2.7.1.25
   Adenosine 5'-phosphosulfate + ATP → ADP + H+ + 3'-Phosphoadenylyl sulfate  (cytosol)
   Genes: WP_085415632.1 or (WP_085417154.1 and WP_085417176.1)

10. Phosphoadenylyl-sulfate reductase (thioredoxin), EC 1.8.4.8
   3'-Phosphoadenylyl sulfate + Reduced thioredoxin → 2 H+ + Adenosine 3',5'-bisphosphate + Sulfite + Oxidized thioredoxin  (cytosol)
   Genes: WP_009116303.1

11. 3',5'-bisphosphate nucleotidase, EC 3.1.3.7
   H2O + Adenosine 3',5'-bisphosphate → AMP + Phosphate  (cytosol)

12. Phosphoadenylyl-sulfate reductase (glutaredoxin), EC 1.8.4.8
   Glutaredoxin (reduced) + 3'-Phosphoadenylyl sulfate → Glutaredoxin (oxidized) + 2 H+ + Adenosine 3',5'-bisphosphate + Sulfite  (cytosol)
   Genes: WP_085415392.1 or WP_085415610.1

13. Serine O-acetyltransferase, EC 2.3.1.30
   Acetyl-CoA + L-Serine ⇌ O-Acetyl-L-serine + CoA  (cytosol)
   Genes: WP_054618487.1 or WP_085416553.1

14. O-acetyl-L-serine sulfhydrylase, EC 2.5.1.47
   O-Acetyl-L-serine + Thiosulfate → Acetate + S-Sulfo-L-cysteine  (cytosol)
   Genes: WP_085415590.1

Genes: WP_085415632.1, WP_085417154.1, WP_085417176.1, WP_085415590.1, WP_085415549.1, WP_085416301.1, WP_085416752.1, WP_085416513.1, WP_009116303.1, WP_085415392.1, WP_085415610.1, WP_085417593.1, WP_054618487.1, WP_085416553.1, WP_085417152.1, WP_085417153.1